# Cell division > cell cycle organisation

Organism: Spirodela polyrhiza
Source: MapMan bin assignment (MapMan store resource 545)

Cell division > cell cycle organisation > cell cycle control (63):
spipo22g0022600 spipo22g0038800 spipo2g0100200 spipo4g0013900 spipo26g0003700 spipo26g0029000 spipo11g0054600 spipo9g0068300 spipo24g0018400 spipo3g0043600 spipo0g0048600 spipo2g0098400 spipo3g0023000 spipo16g0007100 spipo21g0009300 spipo11g0062100 spipo3g0048600 spipo11g0028300 spipo4g0033400 spipo25g0001600 spipo2g0120300 spipo3g0048400 spipo5g0014700 spipo8g0059000 spipo10g0009900
spipo20g0024900 spipo11g0000200 spipo1g0062400 spipo29g0004700 spipo9g0021100 spipo2g0094000 spipo9g0054600 spipo6g0006200 spipo10g0042800 spipo4g0066000 spipo19g0021400 spipo6g0015000 spipo30g0001100 spipo15g0040200 spipo16g0048500 spipo1g0063200 spipo16g0022900 spipo0g0174700 spipo30g0016400 spipo26g0003400 spipo17g0044200 spipo0g0162200 spipo20g0019800 spipo29g0011100 spipo29g0024200
spipo10g0008100 spipo11g0034500 spipo1g0057000 spipo18g0024500 spipo3g0098300 spipo1g0056800 spipo17g0032500 spipo6g0072800 spipo8g0004500 spipo31g0000100 spipo11g0055400 spipo8g0042400 spipo0g0104200

Cell division > cell cycle organisation > chromatin condensation (8):
- spipo9g0020100
- spipo8g0068900
- spipo15g0035600
- spipo14g0050600
- spipo6g0038300
- spipo5g0034600
- spipo6g0002100
- spipo6g0057500

Cell division > cell cycle organisation > chromosome segregation (14):
- spipo11g0045200
- spipo21g0011600
- spipo2g0048400
- spipo18g0009300
- spipo18g0021100
- spipo8g0017900
- spipo21g0011700
- spipo28g0013800
- spipo12g0016800
- spipo3g0035700
- spipo8g0018200
- spipo1g0012500
- spipo6g0047300
- spipo1g0012400

Cell division > cell cycle organisation > metaphase to anaphase transition (18):
- spipo0g0049800
- spipo0g0136800
- spipo10g0049500
- spipo11g0017700
- spipo12g0009500
- spipo12g0035500
- spipo12g0039700
- spipo12g0053700
- spipo19g0006300
- spipo23g0036900
- spipo27g0016000
- spipo30g0010600
- spipo4g0104100
- spipo5g0026400
- spipo5g0028200
- spipo6g0045500
- spipo8g0020900
- spipo8g0022100

Cell division > cell cycle organisation > sister chromatid separation (27):
spipo1g0060100 spipo15g0025500 spipo21g0007200 spipo10g0014900 spipo6g0007100 spipo0g0163400 spipo6g0063800 spipo12g0044100 spipo13g0009400 spipo11g0058500 spipo0g0179000 spipo12g0017000 spipo0g0041600 spipo2g0087800 spipo15g0024100 spipo9g0051400 spipo20g0018800 spipo10g0023700 spipo12g0040400 spipo11g0064100 spipo1g0038700 spipo8g0004900 spipo9g0054800 spipo11g0064000 spipo3g0104900
spipo3g0009200 spipo5g0044000

Cell division > cell cycle organisation > cell cycle arrest (2):
spipo15g0028000, spipo4g0040200

Identifier: 13.2
Parent bin: Cell division
Child terms with annotated genes: Cell division > cell cycle organisation > cell cycle control (63); Cell division > cell cycle organisation > chromatin condensation (8); Cell division > cell cycle organisation > chromosome segregation (14); Cell division > cell cycle organisation > metaphase to anaphase transition (18); Cell division > cell cycle organisation > sister chromatid separation (27); Cell division > cell cycle organisation > cell cycle arrest (2)
